Exchange/demand reaction in Collinsella stercoris DSM 13279
Subsystem of AGORA2 Collinsella stercoris DSM 13279, a genome-scale metabolic model of Collinsella stercoris DSM 13279, version 2.01. It holds 101 reactions and 104 genes.

1. Demand for ATP, Cytosolic
   ATP + H2O => ADP + H+ + phosphate  (cytosol)

2. DNA replication
   => DNA replication  (cytosol)
   Genes: 445975.6.peg.1 and 445975.6.peg.1052 and 445975.6.peg.1053 and 445975.6.peg.1086 and 445975.6.peg.1114 and 445975.6.peg.1260 and 445975.6.peg.1279 and 445975.6.peg.1579 and 445975.6.peg.1585 and 445975.6.peg.1586 and 445975.6.peg.1589 and 445975.6.peg.1590 and 445975.6.peg.1641 and 445975.6.peg.171 and 445975.6.peg.172 and 445975.6.peg.1742 and 445975.6.peg.208 and 445975.6.peg.266 and 445975.6.peg.267 and 445975.6.peg.6 and 445975.6.peg.695 and 445975.6.peg.7

3. Protein biosynthesis
   => Protein biosynthesis  (cytosol)
   Genes: 445975.6.peg.1003 and 445975.6.peg.1008 and 445975.6.peg.1009 and 445975.6.peg.1057 and 445975.6.peg.1067 and 445975.6.peg.1075 and 445975.6.peg.1091 and 445975.6.peg.1099 and 445975.6.peg.1141 and 445975.6.peg.1241 and 445975.6.peg.1255 and 445975.6.peg.1259 and 445975.6.peg.1289 and 445975.6.peg.1293 and 445975.6.peg.1321 and 445975.6.peg.1376 and 445975.6.peg.1430 and 445975.6.peg.1451 and 445975.6.peg.1592 and 445975.6.peg.1640 and 445975.6.peg.1642 and 445975.6.peg.1643 and 445975.6.peg.289 and 445975.6.peg.290 and 445975.6.peg.364 and 445975.6.peg.365 and 445975.6.peg.367 and 445975.6.peg.371 and 445975.6.peg.372 and 445975.6.peg.383 and 445975.6.peg.384 and 445975.6.peg.385 and 445975.6.peg.386 and 445975.6.peg.387 and 445975.6.peg.388 and 445975.6.peg.389 and 445975.6.peg.390 and 445975.6.peg.391 and 445975.6.peg.392 and 445975.6.peg.393 and 445975.6.peg.394 and 445975.6.peg.408 and 445975.6.peg.409 and 445975.6.peg.410 and 445975.6.peg.411 and 445975.6.peg.412 and 445975.6.peg.413 and 445975.6.peg.414 and 445975.6.peg.415 and 445975.6.peg.420 and 445975.6.peg.421 and 445975.6.peg.422 and 445975.6.peg.423 and 445975.6.peg.425 and 445975.6.peg.432 and 445975.6.peg.438 and 445975.6.peg.486 and 445975.6.peg.661 and 445975.6.peg.725 and 445975.6.peg.726 and 445975.6.peg.729 and 445975.6.peg.734 and 445975.6.peg.794 and 445975.6.peg.804 and 445975.6.peg.809 and 445975.6.peg.813 and 445975.6.peg.821 and 445975.6.peg.837 and 445975.6.peg.838 and 445975.6.peg.856 and 445975.6.peg.857 and 445975.6.peg.996 and 445975.6.peg.997

4. RNA transcription
   => RNA transcription  (cytosol)
   Genes: 445975.6.peg.1006 and 445975.6.peg.1088 and 445975.6.peg.1159 and 445975.6.peg.1277 and 445975.6.peg.1287 and 445975.6.peg.1752 and 445975.6.peg.361 and 445975.6.peg.362 and 445975.6.peg.424

Boundary reactions, cytosol, leaves the system: 2-(Hydroxymethyl)phenol; Hydroquinone; teichuronic acid (GlcA + GalNac, 45 repeating unit).

Boundary reactions, cytosol, both ways: 4,5-dihydroxy-2,3-pentanedione; Produced biomass; Peptidoglycan polymer (n-1 subunits).

Boundary reactions, extracellular space, both ways: 12-Dehydrocholate; meso-2,6-Diaminoheptanedioate; 3-Dehydrochenodeoxycholate; 3-Dehydrocholate; chenodeoxycholate; Acetate; Acetaldehyde; Adenosine; Adenosylcobalamin; L-alanine; L-alanyl-L-aspartate; L-alanyl-L-glutamine; L-alanyl-L-glutamate; L-alanylglycine; L-alanyl-L-histidine; L-alanyl-L-leucine; L-alanyl-L-threonine; Arbutin; L-arginine; calcium(2+); Cadmium; cellobiose; L-cysteinylglycine; Cholate; Chloride; Carbon dioxide; Co2+; Cu2+; Gemcitabine; 2,2-Difluorodeoxyuridine; Ethanol; Fe2+; Fe3+; Folate; Formate; D-Fructose; D-Galactose; D-glucose; L-glutamine; Glycine; Glycyl-L-asparagine; Glycyl-L-aspartate; glycine betaine; Gly-Cys; Glycyl-L-glutamine; Glycyl-L-glutamate; Glycylleucine; Glycyl-L-methionine; Glycylphenylalanine; Glycylproline; Glycyl-L-tyrosine; proton; Hydrogen; Water; Hg2+; Hypoxanthine; L-isoleucine; potassium; D-lactate; L-lactate; Lactose; L-leucine; L-lysine; Maltose; D-Mannose; D-Methionine; L-methionine; L-methionyl-L-alanine; L-Methionine Sulfoxide; magnesium; Mn2+; Sodium; Nicotinate; Ammonium; O2; Ornithine; Lead; L-phenylalanine; hydrogenphosphate; (R)-Pantothenate; Diphosphate; L-proline; Pyridoxal; Riboflavin; Salicin; sulfate; Thiamin; L-tryptophan; uracil; L-valine; Zinc.

Genes: 445975.6.peg.1, 445975.6.peg.1052, 445975.6.peg.1053, 445975.6.peg.1086, 445975.6.peg.1114, 445975.6.peg.1260, 445975.6.peg.1279, 445975.6.peg.1579, 445975.6.peg.1585, 445975.6.peg.1586, 445975.6.peg.1589, 445975.6.peg.1590, 445975.6.peg.1641, 445975.6.peg.171, 445975.6.peg.172, 445975.6.peg.1742, 445975.6.peg.208, 445975.6.peg.266, 445975.6.peg.267, 445975.6.peg.6, 445975.6.peg.695, 445975.6.peg.7, 445975.6.peg.1003, 445975.6.peg.1008, 445975.6.peg.1009, 445975.6.peg.1057, 445975.6.peg.1067, 445975.6.peg.1075, 445975.6.peg.1091, 445975.6.peg.1099, 445975.6.peg.1141, 445975.6.peg.1241, 445975.6.peg.1255, 445975.6.peg.1259, 445975.6.peg.1289, 445975.6.peg.1293, 445975.6.peg.1321, 445975.6.peg.1376, 445975.6.peg.1430, 445975.6.peg.1451, 445975.6.peg.1592, 445975.6.peg.1640, 445975.6.peg.1642, 445975.6.peg.1643, 445975.6.peg.289, 445975.6.peg.290, 445975.6.peg.364, 445975.6.peg.365, 445975.6.peg.367, 445975.6.peg.371, 445975.6.peg.372, 445975.6.peg.383, 445975.6.peg.384, 445975.6.peg.385, 445975.6.peg.386, 445975.6.peg.387, 445975.6.peg.388, 445975.6.peg.389, 445975.6.peg.390, 445975.6.peg.391, 445975.6.peg.392, 445975.6.peg.393, 445975.6.peg.394, 445975.6.peg.408, 445975.6.peg.409, 445975.6.peg.410, 445975.6.peg.411, 445975.6.peg.412, 445975.6.peg.413, 445975.6.peg.414, 445975.6.peg.415, 445975.6.peg.420, 445975.6.peg.421, 445975.6.peg.422, 445975.6.peg.423, 445975.6.peg.425, 445975.6.peg.432, 445975.6.peg.438, 445975.6.peg.486, 445975.6.peg.661, 445975.6.peg.725, 445975.6.peg.726, 445975.6.peg.729, 445975.6.peg.734, 445975.6.peg.794, 445975.6.peg.804, 445975.6.peg.809, 445975.6.peg.813, 445975.6.peg.821, 445975.6.peg.837, 445975.6.peg.838, 445975.6.peg.856, 445975.6.peg.857, 445975.6.peg.996, 445975.6.peg.997, 445975.6.peg.1006, 445975.6.peg.1088, 445975.6.peg.1159, 445975.6.peg.1277, 445975.6.peg.1287, 445975.6.peg.1752, 445975.6.peg.361, 445975.6.peg.362, 445975.6.peg.424